Galactose metabolism in Megasphaera elsdenii DSM 20460

Class: Carbohydrate metabolism. Proteins placed by automatic annotation (unreviewed entries).

Member: UDP-glucose 4-epimerase (EC 5.1.3.2). Genes: MELS_0200 (G0VL43)
  UDP-alpha-D-glucose = UDP-alpha-D-galactose [RHEA:22168]
